Entner-Doudoroff pathway in Vibrio scophthalmi

Class: Carbohydrate metabolism. Proteins placed by automatic annotation (unreviewed entries).

Member: phosphogluconate dehydratase (EC 4.2.1.12). Genes: edd (VSVS05_02848, A0A1C7FDW4)
  6-phospho-D-gluconate = 2-dehydro-3-deoxy-6-phospho-D-gluconate + H2O [RHEA:17277]
